Pathway: Glycolysis / Gluconeogenesis - Candidatus Nitrosopelagicus brevis
KEGG pathway nbv00010
Organism: Candidatus Nitrosopelagicus brevis (Prokaryotes > Archaea > Nitrososphaerota > Nitrosopelagicus)
Derived from the reference map by orthology, which does not show that the pathway is active here.
Class: Metabolism > Carbohydrate metabolism

[Gluconeogenesis, oxaloacetate => fructose-6P (module M00003, complete in this genome)]
Step 1: Oxaloacetate => Phosphoenolpyruvate. ATP + Oxaloacetate <=> ADP + Phosphoenolpyruvate + CO2 (R00341, EC 4.1.1.49). Catalysed by phosphoenolpyruvate carboxykinase (ATP): pckA (T478_1123).
Step 2: Phosphoenolpyruvate <=> 2-Phospho-D-glycerate. 2-Phospho-D-glycerate <=> Phosphoenolpyruvate + H2O (R00658, EC 4.2.1.11). Catalysed by enolase 1/2/3: eno (T478_0249).
Step 3: 2-Phospho-D-glycerate <=> 3-Phospho-D-glycerate (R01518, EC 5.4.2.11, 5.4.2.12). Catalysed by 2,3-bisphosphoglycerate-dependent phosphoglycerate mutase: T478_0208; 2,3-bisphosphoglycerate-independent phosphoglycerate mutase: apgM (T478_1093).
Step 4: 3-Phospho-D-glycerate <=> 3-Phospho-D-glyceroyl phosphate. ATP + 3-Phospho-D-glycerate <=> ADP + 3-Phospho-D-glyceroyl phosphate (R01512, EC 2.7.2.3). Catalysed by phosphoglycerate kinase: pgk (T478_0450).
Step 5: 3-Phospho-D-glyceroyl phosphate <=> D-Glyceraldehyde 3-phosphate. D-Glyceraldehyde 3-phosphate + Orthophosphate + NAD+ <=> 3-Phospho-D-glyceroyl phosphate + NADH + H+ (R01061, EC 1.2.1.59). Catalysed by glyceraldehyde-3-phosphate dehydrogenase (NAD(P)+) (phosphorylating): T478_0731. Alternatively: D-Glyceraldehyde 3-phosphate + Orthophosphate + NADP+ <=> 3-Phospho-D-glyceroyl phosphate + NADPH + H+ (R01063, EC 1.2.1.59). Catalysed by glyceraldehyde-3-phosphate dehydrogenase (NAD(P)+) (phosphorylating): T478_0731.
Step 6: D-Glyceraldehyde 3-phosphate <=> Glycerone phosphate (R01015, EC 5.3.1.1). Catalysed by triosephosphate isomerase (TIM): tpiA (T478_0637).
Step 7: Glycerone phosphate + D-Glyceraldehyde 3-phosphate <=> D-Fructose 1,6-bisphosphate. D-Fructose 1,6-bisphosphate <=> Glycerone phosphate + D-Glyceraldehyde 3-phosphate (R01068, EC 4.1.2.13). Catalysed by fructose 1,6-bisphosphate aldolase/phosphatase: T478_0862; fructose-bisphosphate aldolase / 2-amino-3,7-dideoxy-D-threo-hept-6-ulosonate synthase: T478_0480.
Step 8: D-Fructose 1,6-bisphosphate => D-Fructose 6-phosphate. D-Fructose 1,6-bisphosphate + H2O <=> D-Fructose 6-phosphate + Orthophosphate (R00762, EC 3.1.3.11). Catalysed by fructose 1,6-bisphosphate aldolase/phosphatase: T478_0862.

[Further reactions]
alpha-D-Glucose 6-phosphate <=> D-Fructose 6-phosphate (R13199, EC 5.3.1.9). Catalysed by glucose/mannose-6-phosphate isomerase: T478_0198.
Pyruvate <=> Acetyl-CoA. 2 Reduced ferredoxin + Acetyl-CoA + CO2 + 2 H+ <=> 2 Oxidized ferredoxin + Pyruvate + CoA (R01196, EC 1.2.7.11). Catalysed by 2-oxoglutarate/2-oxoacid ferredoxin oxidoreductase subunit alpha: T478_1102; 2-oxoglutarate/2-oxoacid ferredoxin oxidoreductase subunit beta: T478_1101.
alpha-D-Glucose 6-phosphate <=> beta-D-Glucose 6-phosphate (R02739, EC 5.3.1.9). Catalysed by glucose/mannose-6-phosphate isomerase: T478_0198.
alpha-D-Glucose 6-phosphate <=> beta-D-Fructose 6-phosphate (R02740, EC 5.3.1.9). Catalysed by glucose/mannose-6-phosphate isomerase: T478_0198.
Pyruvate <=> Phosphoenolpyruvate. ATP + Pyruvate + Orthophosphate <=> AMP + Phosphoenolpyruvate + Diphosphate (R00206, EC 2.7.9.1). Catalysed by pyruvate, orthophosphate dikinase: ppdK (T478_0636).
Acetate => Acetyl-CoA. ATP + Acetate + CoA <=> AMP + Diphosphate + Acetyl-CoA (R00235, EC 6.2.1.1). Catalysed by acetyl-CoA synthetase: acs (T478_0830).
Ethanol <=> Acetaldehyde. Ethanol + NAD+ <=> Acetaldehyde + NADH + H+ (R00754, EC 1.1.1.1). Catalysed by alcohol dehydrogenase, propanol-preferring: T478_0521, T478_0389.
D-Glucose 1-phosphate <=> alpha-D-Glucose 6-phosphate (R00959, EC 5.4.2.2). Catalysed by phosphomannomutase / phosphoglucomutase: glmM (T478_1233).

[Modules complete in this genome]
Gluconeogenesis, oxaloacetate => fructose-6P (M00003)
